Cell wall organisation > Casparian strip formation > regulatory protein (MYB36)
Lotus japonicus, MapMan bin assignment (MapMan store resource 543)

Identifier: 21.10.2
Parent bin: Cell wall organisation > Casparian strip formation

Genes assigned to this bin (1):
- lotjagi4g1v0298100
